Organism: Digitaria exilis
Source: MapMan bin assignment (PLAZA 5.0)

Genes assigned to this bin (2):
- Dexi2A01G0025480
- Dexi2B01G0024080

MapMan bin: Coenzyme metabolism > FMN/FAD biosynthesis > FAD pyrophosphatase
Identifier: 7.10.12
Parent bin: Coenzyme metabolism > FMN/FAD biosynthesis
